Protoporphyrin-IX biosynthesis in Saitozyma podzolica

Class: Porphyrin-containing compound metabolism. Proteins placed by automatic annotation (unreviewed entries).

Sub-pathway: 5-aminolevulinate from glycine
Step 1 of 1: 5-aminolevulinate synthase (EC 2.3.1.37). Genes: HEM1 (EHS25_006552, A0A427YS34)
  succinyl-CoA + glycine + H(+) = 5-aminolevulinate + CO2 + CoA [RHEA:12921]

Sub-pathway: coproporphyrinogen-III from 5-aminolevulinate
Step 1 of 4: porphobilinogen synthase (EC 4.2.1.24). Genes: HEM2 (EHS25_003158, A0A427Y834)
  2 5-aminolevulinate = porphobilinogen + 2 H2O + H(+) [RHEA:24064]
Step 4 of 4: uroporphyrinogen decarboxylase (EC 4.1.1.37). Genes: HEM12 (EHS25_000758, A0A427YX59)
  uroporphyrinogen III + 4 H(+) = coproporphyrinogen III + 4 CO2 [RHEA:19865]

Sub-pathway: protoporphyrin-IX from protoporphyrinogen-IX
Step 1 of 1: protoporphyrinogen oxidase (EC 1.3.3.4). Genes: HEM14 (EHS25_009773, A0A427YK45)
  protoporphyrinogen IX + 3 O2 = protoporphyrin IX + 3 H2O2 [RHEA:25576]

Not placed at a step:
Other members. Genes: EHS25_001231 (A0A427YHK3), HEM13 (EHS25_006351, A0A427YRF1)
